# RNA processing

Organism: Quercus lobata
Source: MapMan bin assignment (PLAZA 5.0)

RNA processing > RNA 5'-end capping (5):
ABH1, LOC115954106, LOC115957690, LOC115976991, QL04p040536

RNA processing > messenger ribonucleoparticle (mRNP) export (35):
- QL03p014985
- QL06p041468
- QL03p056953
- QL01p007875
- QL03p056574
- QL10p060204
- QL04p022463
- LOC115977042 (zinc finger CCCH domain-containing protein 34-like)
- LOS4 (P-loop containing nucleoside triphosphate hydrolases superfamily protein)
- MOS11 (Protein MODIFIER OF SNC1 11)
- LOC115989577 (smr (Small MutS Related) domain-containing protein)
- QL02p062093
- QL01p007909
- LOC115974963 (DEAD-box ATP-dependent RNA helicase 56)
- QL03p038358
- LOC115958132 (THO complex subunit 4A-like)
- THO7 (Tho complex subunit 7/Mft1p)
- QL02p030259
- LOC115991751 (putative nuclear RNA export factor SDE5)
- LOC115976917 (nuclear pore complex protein NUP214-like)
- QL01p007891
- QL93p0100_0542
- QL05p028530
- SDE5 (silencing defective 5)
- THO5 (THO complex, subunit 5)
- LOC115987577 (RNA-binding (RRM/RBD/RNP motifs) family protein)
- QL10p012114
- QL02p076964
- EER5 (proteasome family protein)
- LOC115953380 (THO complex subunit 1-like)
- LOC115986951 (THO complex subunit 1-like)
- SAC3A (SAC3/GANP/Nin1/mts3/eIF-3 p25 family)
- LOC115981772 (CCCH-type zinc finger family protein)
- TEX1 (Transducin/WD40 repeat-like superfamily protein)
- QL02p058151

RNA processing > organelle machinery (200):
LOC115982746, QL06p020036, LOC115952228, QL02p053805, QL05p040361, QL05p048356, LOC115993002, LOC115979006, QL10p046158, QL05p077846, LOC115977199, OTP51, QL08p027974, LOC115982910, LOC115954423, LOC115968448, NMAT1, LOC115972483, LOC115953555, LOC115994669, QL07p048577, QL11p038542, OTP87, QL10p046885, LOC115950619,
LOC115953912, CAF1, EMB2261, QL07p037905, QL10p025368, QL04p063684, SVR7, QL06p046590, LOC115958371, PDE338, QL05p064694, LOC115977425, TADA, LOC115983491, QL06p030897, LOC115970712, AHG11, QL10p019544, QL08p054958, HCF152, OTP84, CRR22, QL07p046901, CRR4, QL03p016523,
QL03p007369, LOC115980067, LOC115977446, QL12p035942, ABO5, RARE1, QL09p052952, LOC115958399, LOC115983414, LOC115987949, QL07p031555, QL03p046072, MEF18, LOC115971874, LOC115979034, LOC115972604, LOC115976730, LOC115976547, QL11p052526, QL03p016636, QL04p044720, QL03p003473, LOC115971781, LOC115967392, QL03p059273,
LOC115954489, EMB25, QL07p006078, QL04p063674, LOC115953132, QL07p005711, MEF29, LOC115971539, QL08p034017, LOC115965849, LOC115967582, LOC115989697, QL08p010035, LOC115965575, LOC115974490, CRR2, LOC115967459, OTP86, LOC115965702, LOC115988367, QL09p008133, QL07p006066, QL03p007735, MEF1, LOC115963148,
LOC115968557, LOC115963659, QL05p016496, LOC115986633, WTF1, LOC115968563, QL10p044765, QL02p051027, OTP85, LOC115974618, QL01p005134, LOC115964219, LOC115971158, QL07p027481, QL01p004788, CSP41A, QL02p010234, RIP1, LOC115960872, LOC115975773, QL04p021469, OTP82, SLG1, LOC115953848, CFM3A,
QL03p009923, RNEE/G, LOC115957448, QL05p030235, EMB2746, QL11p045917, HCF107, LOI1, LOC115976004, LOC115995313, LOC115980043, OTP70, QL04p065473, LOC115980083, QL09p044438, PDE247, ECB2, LOC115963688, LOC115992374, LOC115973155, LOC115972971, QL07p017571, QL07p008722, LOC115973026, QL12p035939,
QL07p011040, LOC115976139, QL09p052079, MORF3, LOC115949600, QL10p008020, QL03p035510, LOC115950521, LOC115955537, LOC115953631, QL03p066360, QL12p016545, LOC115981765, QL09p051916, LOC115987214, QL07p030484, QL12p004923, LOC115994464, QL02p086560, LOC115953452, QL05p064661, LOC115976831, QL11p045923, LOC115957771, MEF22,
LOC115970806, LOC115976570, LOC115985678, QL03p003467, QL10p045743, QL09p008055, LOC115970963, LOC115973557, LOC115976368, QL07p038624, EMB1138, QL02p075394, LOC115988318, QL10p045737, QL03p017392, QL02p088201, QL04p077986, LOC115974991, QL03p017109, LOC115952357, LOC115975955, MORF1, VAR3, REME1, QL07p000693

RNA processing > pre-mRNA splicing (183):
ATO, CDC5, DRT111, EMB1220, EMB2765, EMB2770, EMB3011, LIS, LOC115950615, LOC115951028, LOC115951346, LOC115951365, LOC115952670, LOC115953190, LOC115953364, LOC115953501, LOC115953602, LOC115954296, LOC115954524, LOC115955588, LOC115955833, LOC115957284, LOC115957500, LOC115958533, LOC115959654,
LOC115959659, LOC115959866, LOC115960117, LOC115960380, LOC115962684, LOC115963086, LOC115963510, LOC115963623, LOC115964055, LOC115965470, LOC115965953, LOC115969311, LOC115969979, LOC115970069, LOC115971186, LOC115971350, LOC115972015, LOC115973507, LOC115973683, LOC115974630, LOC115974644, LOC115974718, LOC115974725, LOC115974824, LOC115974963,
LOC115975501, LOC115977057, LOC115977162, LOC115977263, LOC115977376, LOC115977431, LOC115977437, LOC115977650, LOC115978624, LOC115979066, LOC115979399, LOC115979884, LOC115979894, LOC115981475, LOC115981850, LOC115981854, LOC115981905, LOC115982105, LOC115982320, LOC115982389, LOC115982411, LOC115982534, LOC115982768, LOC115983163, LOC115984391,
LOC115985382, LOC115985410, LOC115986695, LOC115987025, LOC115987084, LOC115989626, LOC115989721, LOC115991678, LOC115991992, LOC115993916, LOC115994531, LOC115994751, LSM1A, LSM1B, LSM2, LSM3B, LSM4, LSM5, LSM8, MOS4, PTB2, QL01p007518, QL01p011562, QL01p025860, QL01p034778,
QL01p038711, QL01p043953, QL01p046262, QL01p048235, QL01p048256, QL02p017788, QL02p018098, QL02p024321, QL02p032662, QL02p082558, QL02p099154, QL03p017813, QL03p020105, QL03p043450, QL03p043467, QL03p061244, QL03p061438, QL03p062784, QL03p066723, QL04p001446, QL04p012295, QL04p012353, QL04p012854, QL04p012882, QL04p012941,
QL04p012971, QL04p079730, QL05p012829, QL05p028530, QL05p029156, QL05p031390, QL05p081739, QL06p006724, QL06p007601, QL06p018004, QL06p018332, QL06p036908, QL06p045494, QL06p045519, QL06p045737, QL07p006180, QL07p027196, QL07p028220, QL07p034890, QL07p038589, QL07p040666, QL08p040368, QL09p014402, QL09p041322, QL09p041332,
QL09p054497, QL10p007251, QL10p013857, QL10p019292, QL10p037768, QL10p043044, QL10p045440, QL10p056998, QL11p050624, QL11p050879, QL12p002363, QL12p003635, QL12p007741, QL12p025580, QL12p028476, QL12p036301, QL12p038595, QL12p038606, QL93p0130_0046, QL93p0191_0033, QL93p0270_0023, RS2Z33, RSZ21, SCL30, SKB1,
SKIP, SMU1, SMU2, SR34A, SR34B, U11/U12-31K, U1A, YLS8

RNA processing > RNA 3'-end processing (43):
CLPS3, CPSF100, CSTF64, EMB2739, ESP1, ESP4, LOC115952844, LOC115955359, LOC115961032, LOC115962961, LOC115965582, LOC115968108, LOC115970976, LOC115973190, LOC115973674, LOC115977451, LOC115977515, LOC115982210, LOC115982879, LOC115986878, LOC115986969, LOC115987051, LOC115987534, LOC115989605, LOC115991455,
PAPS1, QL02p036407, QL02p036870, QL02p061823, QL02p092676, QL03p056073, QL04p014186, QL05p053241, QL06p012857, QL06p048439, QL07p033902, QL07p040525, QL09p027326, QL11p018779, QL11p025867, QL12p039581, QL12p040240, QL12p040925

RNA processing > RNA surveillance (63):
- DCP2 (decapping 2)
- EMB2763 (ribonuclease II family protein)
- LOC115952223 (uncharacterized LOC115952223)
- LOC115952661 (Polynucleotidyl transferase, ribonuclease H fold protein with HRDC domain-containing protein)
- LOC115953763 (mRNA-decapping enzyme-like protein)
- LOC115953859 (probable CCR4-associated factor 1 homolog 11)
- LOC115954450 (poly(A)-specific ribonuclease PARN-like)
- LOC115954774 (enhancer of mRNA-decapping protein 4-like)
- LOC115957461 (Polynucleotidyl transferase, ribonuclease H fold protein with HRDC domain-containing protein)
- LOC115957565 (phosphorelay protein)
- LOC115957573 (poly(A)-specific ribonuclease PARN-like)
- LOC115957714 (DEAD-box ATP-dependent RNA helicase 8-like)
- LOC115959373 (DIS3-like exonuclease 2)
- LOC115959491 (Zinc finger C-x8-C-x5-C-x3-H type family protein)
- LOC115960633 (RNA-binding (RRM/RBD/RNP motifs) family protein)
- LOC115971062 (carbon catabolite repressor protein 4 homolog 2-like)
- LOC115971322 (decapping nuclease DXO homolog, chloroplastic-like)
- LOC115973632 (probable CCR4-associated factor 1 homolog 11)
- LOC115975105 (exosome complex component RRP45A-like)
- LOC115975835 (protein decapping 5-like)
- LOC115975839 (uncharacterized LOC115975839)
- LOC115978822 (probable CCR4-associated factor 1 homolog 11)
- LOC115985420 (RNA helicase, ATP-dependent, SK12/DOB1 protein)
- LOC115986534 (transcription regulator)
- LOC115988166 (NOT2 / NOT3 / NOT5 family)
- LOC115992851 (enhancer of mRNA-decapping protein 4-like)
- QL01p000964
- QL01p007505
- QL01p011868
- QL01p011873
- QL01p021518
- QL01p035905
- QL01p042023
- QL01p042037
- QL02p002453
- QL02p016300
- QL02p019830
- QL02p068499
- QL02p100995
- QL02p101061
- QL02p101105
- QL02p103266
- QL03p032337
- QL04p059888
- QL04p073937
- QL05p086116
- QL07p020343
- QL07p024999
- QL08p021548
- QL09p035311
- QL09p052305
- QL10p011820
- QL11p008827
- QL11p055012
- QL12p024915
- QL12p029089
- QL12p036739
- QL93p2004_0004
- RRP41 (3'-5'-exoribonuclease family protein)
- RST1 (ARM repeat superfamily protein)
- VIP3 (Transducin/WD40 repeat-like superfamily protein)
- XRN3 (5'-3' exoribonuclease 3)
- XRN4 (exoribonuclease 4)

RNA processing > RNA modification (109):
- CNX5 (co-factor for nitrate, reductase and xanthine dehydrogenase 5)
- ECT11 (evolutionarily conserved C-terminal region 11)
- ECT5 (evolutionarily conserved C-terminal region 5)
- ECT6 (evolutionarily conserved C-terminal region 6)
- ECT8 (evolutionarily conserved C-terminal region 8)
- EMB1691 (Methyltransferase MT-A70 family protein)
- EMB2820 (Cytidine/deoxycytidylate deaminase family protein)
- GCP1 (glycoprotease 1)
- LOC115953543 (probable tRNA N6-adenosine threonylcarbamoyltransferase)
- LOC115953553 (RING/U-box superfamily protein)
- LOC115953855 (S-adenosyl-L-methionine-dependent methyltransferases superfamily protein)
- LOC115954947 (Met-10+ like family protein)
- LOC115955323 (Pseudouridine synthase family protein)
- LOC115956004 (denosine deaminases acting on tRNA)
- LOC115957307 (ubiquitin-related modifier 1 homolog 2)
- LOC115957604 (extracellular ribonuclease LE-like)
- LOC115957605 (extracellular ribonuclease LE-like)
- LOC115959405 (transcription factor)
- LOC115966257 (RNA demethylase ALKBH9B-like)
- LOC115967576 (Pseudouridine synthase family protein)
- LOC115967663 (EKC/KEOPS complex subunit tprkb-like protein)
- LOC115968347 (FMN-linked oxidoreductases superfamily protein)
- LOC115968594 (YTH domain-containing protein ECT1-like)
- LOC115969425 (S-adenosyl-L-methionine-dependent methyltransferases superfamily protein)
- LOC115969804 (methyltransferase)
- LOC115971835 (Transducin family protein / WD-40 repeat family protein)
- LOC115971957 (multifunctional methyltransferase subunit TRM112 homolog A-like)
- LOC115972636 (tRNA (guanine-N-7) methyltransferase)
- LOC115974549 (Pseudouridine synthase family protein)
- LOC115974576 (Pseudouridine synthase family protein)
- LOC115974587 (Pseudouridine synthase family protein)
- LOC115975107 (Methylthiotransferase)
- LOC115975281 (Pseudouridine synthase family protein)
- LOC115976256 (probable tRNA (guanine(26)-N(2))-dimethyltransferase 2)
- LOC115976628 (S-adenosyl-L-methionine-dependent methyltransferases superfamily protein)
- LOC115976856 (thyroid adenoma-associated-like protein)
- LOC115976876 (extracellular ribonuclease LE-like)
- LOC115976975 (S-adenosyl-L-methionine-dependent methyltransferases superfamily protein)
- LOC115977360 (tRNA-thr(GGU) m(6)t(6)A37 methyltransferase)
- LOC115977557 (Pseudouridine synthase family protein)
- LOC115978221 (YTH domain-containing protein ECT2-like)
- LOC115978319 (ribonuclease 1-like)
- LOC115978564 (EKC/KEOPS complex subunit TP53RK-like)
- LOC115979539 (intracellular ribonuclease LX-like)
- LOC115981721 (ribonuclease 3-like)
- LOC115981841 (multifunctional methyltransferase subunit TRM112 homolog A-like)
- LOC115983543 (DHBP synthase RibB-like alpha/beta domain-containing protein)
- LOC115988695 (adenosine/AMP deaminase family protein)
- LOC115991462 (RNA methyltransferase family protein)
- LOC115993887 (Pseudouridine synthase family protein)
- LOC115994386 (S-adenosyl-L-methionine-dependent methyltransferases superfamily protein)
- LOC115994712 (GNAT acetyltransferase (DUF699))
- LOC115995111 (2-oxoglutarate (2OG) and Fe(II)-dependent oxygenase superfamily protein)
- LOC115995330 (tRNA(His) guanylyltransferase 1-like)
- MTA (mRNAadenosine methylase)
- NCS6
- QL01p010560
- QL01p011010
- QL01p018092
- QL01p018141
- QL01p020593
- QL01p022359
- QL01p025515
- QL01p036487
- QL01p051174
- QL02p011429
- QL02p036335
- QL02p071425
- QL02p073991
- QL03p013461
- QL03p019094
- QL03p019202
- QL03p020730
- QL03p020792
- QL03p021899
- QL03p023809
- QL03p024871
- QL03p040046
- QL03p063529
- QL03p063569
- QL03p063925
- QL03p068781
- QL03p068848
- QL04p008303
- QL04p088520
- QL04p088965
- QL05p067786
- QL05p087667
- QL06p037629
- QL06p037642
- QL06p040312
- QL06p040440
- QL07p000522
- QL07p000555
- QL07p021332
- QL07p036440
- QL09p045139
- QL10p001835
- QL10p008500
- QL10p008629
- QL10p008640
- QL10p049056
- QL11p007092
- QL11p008681
- QL12p008764
- QL12p020786
- QL12p021024
- QL12p022937
- QL12p035629

RNA processing > ribonuclease activities (25):
QL07p014078, LOC115989331, QL09p006020, CPZ, POP1, LOC115962560, EMB1687, LOC115975696, LOC115979659, QL04p035447, LOC115995470, LOC115988638, LOC115973207, LOC115969783, GAF1, QL05p021182, LOC115975538, QL09p006057, TRZ1, LOC115965922, LOC115974541, QL03p025644, LOC115953709, LOC115977877, LOC115981686

RNA processing > RNA chaperone activities (5):
ATRZ-1A, LOC115952885, LOC115960330, LOC115969597, QL12p026586

RNA processing > mRNA sequestration (31):
- LOC115979334 (nuclear transport factor 2-like)
- LOC115975460 (CCCH-type zinc finger protein with ARM repeat domain-containing protein)
- LOC115989672 (zinc finger (CCCH-type) family protein)
- LOC115954907 (zinc finger CCCH domain-containing protein 2-like)
- OXS2 (CCCH-type zinc finger protein with ARM repeat domain-containing protein)
- QL10p000004
- LOC115995465 (nuclear transport factor 2-like)
- QL02p001846
- QL06p009325
- QL03p068429
- LOC115959753 (Nuclear transport factor 2 (NTF2) family protein with RNA binding (RRM-RBD-RNP motifs) domain-containing protein)
- LOC115984082 (zinc finger CCCH domain-containing protein 30-like)
- OZF2 (Zinc finger C-x8-C-x5-C-x3-H type family protein)
- LOC115968112 (polyadenylate-binding protein RBP47-like)
- QL12p025669
- LOC115992230 (polyadenylate-binding protein RBP45B-like)
- QL02p067523
- QL09p027790
- QL11p001306
- QL01p001964
- LOC115974225 (polyadenylate-binding protein RBP47-like)
- QL08p010563
- LOC115975634 (RNA-binding (RRM/RBD/RNP motifs) family protein)
- LOC115962891 (Nuclear transport factor 2 (NTF2) family protein with RNA binding (RRM-RBD-RNP motifs) domain-containing protein)
- TUDOR1 (TUDOR-SN protein 1)
- LOC115991590 (polyadenylate-binding protein RBP45B-like)
- QL03p068462
- LOC115960145 (Nuclear transport factor 2 (NTF2) family protein with RNA binding (RRM-RBD-RNP motifs) domain-containing protein)
- QL02p067533
- LOC115988954 (oligouridylate-binding protein 1B)
- LOC115979119 (nuclear transport factor 2-like)

RNA processing > mRNA silencing (42):
QL02p091637, QL01p020379, QL02p091694, LOC115960363, HESO1, LOC115993931, LOC115973274, AGO1, QL11p056147, QL03p062207, QL08p061277, LOC115970035, QL06p042523, QL05p067774, LOC115988060, QL07p018587, QL03p002401, LOC115955893, QL02p091746, QL08p061292, QL07p041002, QL08p047944, QL12p008403, LOC115989792, LOC115977000,
QL08p012200, QL04p050672, LOC115983353, TGH, LOC115971860, RTL1, LOC115953990, QL03p062820, QL08p061313, LOC115979866, QL02p091725, QL05p015844, QL06p002269, LOC115968972, QL01p018552, RDR6, QL08p061261

Identifier: 16
Child terms with annotated genes: RNA processing > RNA 5'-end capping (5); RNA processing > messenger ribonucleoparticle (mRNP) export (35); RNA processing > organelle machinery (200); RNA processing > pre-mRNA splicing (183); RNA processing > RNA 3'-end processing (43); RNA processing > RNA surveillance (63); RNA processing > RNA modification (109); RNA processing > ribonuclease activities (25); RNA processing > RNA chaperone activities (5); RNA processing > mRNA sequestration (31); RNA processing > mRNA silencing (42)
